Organism: Enemella dayhoffiae. Proteins placed by automatic annotation (unreviewed entries).

Sub-pathway: 3,4-dihydroxybenzoate from 3-dehydroquinate
Step 2 of 2: 3-dehydroshikimate dehydratase (EC 4.2.1.118). Genes: CGZ93_17695 (A0A255GL89)
  3-dehydroshikimate = 3,4-dihydroxybenzoate + H2O [RHEA:24848]

Pathway: 3,4-dihydroxybenzoate biosynthesis (aromatic compound metabolism) in Enemella dayhoffiae.
